7-cyano-7-deazaguanine biosynthesis in Paenimyroides tangerinum

Class: Purine metabolism. Proteins placed by automatic annotation (unreviewed entries).

Member: 6-carboxytetrahydropterin synthase (EC 4.1.2.50). Genes: EG240_07035 (A0A3P3WAH0), EG240_03210 (A0A3P3WB65)
  7,8-dihydroneopterin 3'-triphosphate + H2O = 6-carboxy-5,6,7,8-tetrahydropterin + triphosphate + acetaldehyde + 2 H(+) [RHEA:27966]
Member: 7-carboxy-7-deazaguanine synthase (EC 4.3.99.3). Genes: queE (EG240_02125, A0A3P3WDX1)
  6-carboxy-5,6,7,8-tetrahydropterin + H(+) = 7-carboxy-7-carbaguanine + NH4(+) [RHEA:27974]
